L-valine biosynthesis in Kaistella haifensis DSM 19056

Class: Amino-acid biosynthesis. Proteins placed by automatic annotation (unreviewed entries).

Sub-pathway: L-valine from pyruvate
Step 1 of 4: acetolactate synthase (EC 2.2.1.6). Genes: AP75_12390 (A0A246B775), AP75_12385 (A0A246B776)
  2 pyruvate + H(+) = (2S)-2-acetolactate + CO2 [RHEA:25249]
Step 3 of 4: dihydroxy-acid dehydratase (EC 4.2.1.9). Genes: ilvD (AP75_12380, A0A246B7W5)
  (2R,3R)-2,3-dihydroxy-3-methylpentanoate = (S)-3-methyl-2-oxopentanoate + H2O [RHEA:27694]
  (2R)-2,3-dihydroxy-3-methylbutanoate = 3-methyl-2-oxobutanoate + H2O [RHEA:24809]
Step 4 of 4: branched-chain-amino-acid transaminase (EC 2.6.1.42). Genes: AP75_12670 (A0A246B721), ilvE (AP75_12375, A0A246B770)
  L-isoleucine + 2-oxoglutarate = (S)-3-methyl-2-oxopentanoate + L-glutamate [RHEA:24801]
  L-valine + 2-oxoglutarate = 3-methyl-2-oxobutanoate + L-glutamate [RHEA:24813]
  L-leucine + 2-oxoglutarate = 4-methyl-2-oxopentanoate + L-glutamate [RHEA:18321]
